Pathway: Tyrosine metabolism - Corynebacterium ihumii
KEGG pathway cihu00350
Organism: Corynebacterium ihumii (Prokaryotes > Bacteria > Actinomycetota > Corynebacterium)
The steps and any description are KEGG's general ones. This genome's genes are matched to them by orthology.
Class: Metabolism > Amino acid metabolism

## Reactions
L-Tyrosine <=> 3-(4-Hydroxyphenyl)pyruvate. L-Tyrosine + 2-Oxoglutarate <=> 3-(4-Hydroxyphenyl)pyruvate + L-Glutamate (R00734, EC 2.6.1.9). Catalysed by histidinol-phosphate aminotransferase: pat (CIHUM_03880).
3-Fumarylpyruvate => Pyruvate + Fumarate. 3-Fumarylpyruvate + H2O <=> Fumarate + Pyruvate (R01085, EC 3.7.1.5). Catalysed by acylpyruvate hydrolase: CIHUM_03860.
Succinate semialdehyde => Succinate. Succinate semialdehyde + NAD+ + H2O <=> Succinate + NADH + H+ (R00713, EC 1.2.1.16). Catalysed by succinate-semialdehyde dehydrogenase / glutarate-semialdehyde dehydrogenase: gabD1 (CIHUM_06815), gabD2 (CIHUM_07845).
Succinate semialdehyde => Succinate. Succinate semialdehyde + NADP+ + H2O <=> Succinate + NADPH + H+ (R00714, EC 1.2.1.16, 1.2.1.79). Catalysed by succinate-semialdehyde dehydrogenase / glutarate-semialdehyde dehydrogenase: gabD1, gabD2.
